A KEGG organism pathway
Organism: Paenibacillus baekrokdamisoli (Prokaryotes > Bacteria > Bacilli > Paenibacillus)
Derived from the reference map by orthology, which does not show that the pathway is active here.

## Reactions
  Propanoyl-CoA <=> Propenoyl-CoA. Electron-transferring flavoprotein + Propanoyl-CoA <=> Reduced electron-transferring flavoprotein + Propenoyl-CoA (R04432, EC 1.3.8.1). Catalysed by butyryl-CoA dehydrogenase: Back11_35810.
  3-Oxopropanoate => Acetyl-CoA. 3-Oxopropanoate + CoA + NAD+ <=> Acetyl-CoA + CO2 + NADH + H+ (R00705, EC 1.2.1.18, 1.2.1.27). Catalysed by malonate-semialdehyde dehydrogenase (acetylating) / methylmalonate-semialdehyde dehydrogenase: iolA2_1 (Back11_51090), iolA2_2 (Back11_57800).
  3-Oxopropanoate => Acetyl-CoA. 3-Oxopropanoate + CoA + NADP+ <=> Acetyl-CoA + CO2 + NADPH + H+ (R00706, EC 1.2.1.18). Catalysed by malonate-semialdehyde dehydrogenase (acetylating) / methylmalonate-semialdehyde dehydrogenase: iolA2_1, iolA2_2.
  beta-Alanine => Pantothenate. ATP + (R)-Pantoate + beta-Alanine <=> AMP + Diphosphate + Pantothenate (R02473, EC 6.3.2.1). Catalysed by pantoate--beta-alanine ligase: Back11_23000.
  L-Aspartate => beta-Alanine. L-Aspartate <=> beta-Alanine + CO2 (R00489, EC 4.1.1.11). Catalysed by aspartate 1-decarboxylase: Back11_22990.

This pathway is beta-Alanine metabolism - Paenibacillus baekrokdamisoli.
KEGG pathway pbk00410
Class: Metabolism > Metabolism of other amino acids
